Lipopolysaccharide biosynthesis in Hephaestia caeni

Class: Bacterial outer membrane biogenesis. Proteins placed by automatic annotation (unreviewed entries).

Member: 3-deoxy-8-phosphooctulonate synthase (EC 2.5.1.55). Genes: kdsA (DFR49_0469, A0A397P8Q2), kdsA (DFR49_0825, A0A397PED8)
  D-arabinose 5-phosphate + phosphoenolpyruvate + H2O = 3-deoxy-alpha-D-manno-2-octulosonate-8-phosphate + phosphate [RHEA:14053]
